MapMan bin: Lipid metabolism > glycerolipid metabolism > phosphatidate biosynthesis > plastidial phosphatidate biosynthesis > glycerol-3-phosphate acyltransferase (ATS1)
Species: Manihot esculenta
Database: MapMan bin assignment (MapMan store resource 540)
Identifier: 5.2.1.1.2
Parent bin: Lipid metabolism > glycerolipid metabolism > phosphatidate biosynthesis > plastidial phosphatidate biosynthesis

Genes assigned to this bin (1):
- manes.17g016800
